CDP-diacylglycerol biosynthesis in Enterococcus termitis

Class: Phospholipid metabolism. Proteins placed by automatic annotation (unreviewed entries).

Sub-pathway: CDP-diacylglycerol from sn-glycerol 3-phosphate
Step 3 of 3: phosphatidate cytidylyltransferase (EC 2.7.7.41). Genes: BCR25_12150 (A0A1E5G7V3)
  a 1,2-diacyl-sn-glycero-3-phosphate + CTP + H(+) = a CDP-1,2-diacyl-sn-glycerol + diphosphate [RHEA:16229]
